# Lipid metabolism > glycerolipid biosynthesis > phosphatidylethanolamine > mitochondrial phosphatidylserine decarboxylation pathway > membrane juxtaposition-dependent route > MICOS complex > component Mic10

Organism: Quercus lobata
Source: MapMan bin assignment (PLAZA 5.0)

Genes assigned to this bin (1):
- LOC115975123 (MICOS complex subunit Mic10-like)

Identifier: 5.2.4.3.2.1.2
Parent bin: Lipid metabolism > glycerolipid biosynthesis > phosphatidylethanolamine > mitochondrial phosphatidylserine decarboxylation pathway > membrane juxtaposition-dependent route > MICOS complex
